Ribosome - Rhodococcus qingshengii
KEGG pathway rqi03010
Organism: Rhodococcus qingshengii (Prokaryotes > Bacteria > Actinomycetota > Rhodococcus)
Genes are placed on KEGG's reference pathway by orthology. The organism may not use every step.
Class: Genetic Information Processing > Translation

[Genes]
  C1M55_16545: 30S ribosomal protein S1 [K02945]
  rpsB (C1M55_12900): 30S ribosomal protein S2 [K02967]
  C1M55_09405: 30S ribosomal protein S3 [K02982]
  C1M55_09510: 30S ribosomal protein S4 [K02986]
  C1M55_09460: 30S ribosomal protein S5 [K02988]
  C1M55_29870: 30S ribosomal protein S6 [K02990]
  C1M55_08920: 30S ribosomal protein S7 [K02992]
  C1M55_09445: 30S ribosomal protein S8 [K02994]
  C1M55_09590: 30S ribosomal protein S9 [K02996]
  C1M55_09370: 30S ribosomal protein S10 [K02946]
  C1M55_09505: 30S ribosomal protein S11 [K02948]
  C1M55_08915: 30S ribosomal protein S12 [K02950]
  C1M55_09500: 30S ribosomal protein S13 [K02952]
  C1M55_09440: 30S ribosomal protein S14 type Z [K02954]
  C1M55_22190: 30S ribosomal protein S14 [K02954]
  C1M55_13380: 30S ribosomal protein S15 [K02956]
  C1M55_12745: 30S ribosomal protein S16 [K02959]
  C1M55_09420: 30S ribosomal protein S17 [K02961]
  rpsR (C1M55_22195): 30S ribosomal protein S18 [K02963]
  rpsR (C1M55_29860): 30S ribosomal protein S18 [K02963]
  C1M55_09395: 30S ribosomal protein S19 [K02965]
  C1M55_18575: 30S ribosomal protein S20 [K02968]
  C1M55_08700: 50S ribosomal protein L1 [K02863]
  C1M55_09390: 50S ribosomal protein L2 [K02886]
  C1M55_09375: 50S ribosomal protein L3 [K02906]
  C1M55_09380: 50S ribosomal protein L4 [K02926]
  C1M55_09435: 50S ribosomal protein L5 [K02931]
  C1M55_09450: 50S ribosomal protein L6 [K02933]
  C1M55_08715: 50S ribosomal protein L7/L12 [K02935]
  C1M55_29855: 50S ribosomal protein L9 [K02939]
  C1M55_08710: 50S ribosomal protein L10 [K02864]
  rplK (C1M55_08695): 50S ribosomal protein L11 [K02867]
  C1M55_09585: 50S ribosomal protein L13 [K02871]
  C1M55_09425: 50S ribosomal protein L14 [K02874]
  C1M55_09470: 50S ribosomal protein L15 [K02876]
  C1M55_09410: 50S ribosomal protein L16 [K02878]
  C1M55_09520: 50S ribosomal protein L17 [K02879]
  C1M55_09455: 50S ribosomal protein L18 [K02881]
  rplS (C1M55_12810): 50S ribosomal protein L19 [K02884]
  C1M55_16450: 50S ribosomal protein L20 [K02887]
  rplU (C1M55_18705): 50S ribosomal protein L21 [K02888]
  C1M55_09400: 50S ribosomal protein L22 [K02890]
  C1M55_09385: 50S ribosomal protein L23 [K02892]
  C1M55_09430: 50S ribosomal protein L24 [K02895]
  C1M55_21790: 50S ribosomal protein L25 [K02897]
  C1M55_18700: 50S ribosomal protein L27 [K02899]
  rpmB (C1M55_12640): 50S ribosomal protein L28 [K02902]
  rpmB (C1M55_22180): 50S ribosomal protein L28 [K02902]
  C1M55_09415: 50S ribosomal protein L29 [K02904]
  C1M55_09465: 50S ribosomal protein L30 [K02907]
  C1M55_22170: 50S ribosomal protein L31 type B [K02909]
  C1M55_19445: 50S ribosomal protein L31 [K02909]
  C1M55_12680: 50S ribosomal protein L32 [K02911]
  rpmF (C1M55_22165): 50S ribosomal protein L32 [K02911]
  rpmG (C1M55_08665): 50S ribosomal protein L33 [K02913]
  rpmG (C1M55_22185): 50S ribosomal protein L33 [K02913]
  C1M55_30770: 50S ribosomal protein L34 [K02914]
  C1M55_16455: 50S ribosomal protein L35 [K02916]
  C1M55_09495: 50S ribosomal protein L36 [K02919]
  C1M55_02890: 16S ribosomal RNA [K01977]
  C1M55_02895: 23S ribosomal RNA [K01980]
  rrf (C1M55_02900): 5S ribosomal RNA [K01985]
